Tetrahydrofolate interconversion in Clonorchis sinensis

Class: One-carbon metabolism. Proteins placed by automatic annotation (unreviewed entries).

Member: glycine hydroxymethyltransferase (EC 2.1.2.1). Genes: CLF_105920 (G7YEE7), CLF_112066 (G7YVS6), CLF_104140 (H2KQK0), CSKR_100161 (A0A3R7GDQ3)
  (6R)-5,10-methylene-5,6,7,8-tetrahydrofolate + glycine + H2O = (6S)-5,6,7,8-tetrahydrofolate + L-serine [RHEA:15481]
